D-glucarate degradation in Streptosporangium subroseum

Class: Carbohydrate acid metabolism. Proteins placed by automatic annotation (unreviewed entries).

Sub-pathway: 2,5-dioxopentanoate from D-glucarate
Step 2 of 2: 5-dehydro-4-deoxyglucarate dehydratase (EC 4.2.1.41). Genes: SAMN05216276_1012147 (A0A239G0A0), SAMN05216276_103818 (A0A239M664)
  5-dehydro-4-deoxy-D-glucarate + H(+) = 2,5-dioxopentanoate + CO2 + H2O [RHEA:24608]
